Organism: Brassica napus
Source: MapMan bin assignment (PLAZA 5.0)

Genes assigned to this bin (12):
A02p16090, A06p10300, A07p31400, A07p36150, A08p32020, A09p62280, C02p26740, C05p12070, C06p36650, C06p43540, C08p16590, C08p45810

MapMan bin: Protein biosynthesis > ribosome biogenesis > large ribosomal subunit (LSU) > LSU proteome > component RPL10
Identifier: 17.1.2.1.9
Parent bin: Protein biosynthesis > ribosome biogenesis > large ribosomal subunit (LSU) > LSU proteome
